Glutathione biosynthesis in Neoundibacterium parvum

Class: Sulfur metabolism. Proteins placed by automatic annotation (unreviewed entries).

Sub-pathway: glutathione from L-cysteine and L-glutamate
Step 1 of 2: glutamate--cysteine ligase (EC 6.3.2.2). Genes: gshA (EJN92_10835, A0A3Q9BRN1)
  L-cysteine + L-glutamate + ATP = gamma-L-glutamyl-L-cysteine + ADP + phosphate + H(+) [RHEA:13285]
Step 2 of 2: glutathione synthase (EC 6.3.2.3). Genes: gshB (EJN92_06935, A0A3S9HI03)
  gamma-L-glutamyl-L-cysteine + glycine + ATP = glutathione + ADP + phosphate + H(+) [RHEA:13557]
